Organism: Acetobacter persici. Proteins placed by automatic annotation (unreviewed entries).

Sub-pathway: lipid IV(A) from (3R)-3-hydroxytetradecanoyl-[acyl-carrier-protein] and UDP-N-acetyl-alpha-D-glucosamine
Step 2 of 6: UDP-3-O-acyl-N-acetylglucosamine deacetylase (EC 3.5.1.108). Genes: lpxC (DmAi_09340, A0A6V8IC09)
  a UDP-3-O-[(3R)-3-hydroxyacyl]-N-acetyl-alpha-D-glucosamine + H2O = a UDP-3-O-[(3R)-3-hydroxyacyl]-alpha-D-glucosamine + acetate [RHEA:67816]
Step 6 of 6: tetraacyldisaccharide 4'-kinase (EC 2.7.1.130). Genes: lpxK (DmAi_05610, A0A6V8I624)
  a lipid A disaccharide + ATP = a lipid IVA + ADP + H(+) [RHEA:67840]

Pathway: lipid IV(A) biosynthesis (glycolipid biosynthesis) in Acetobacter persici.
